Organism: Oryza alta
Source: MapMan bin assignment (PLAZA 5.0)

Component (2):
GWHGAZTO074174, GWHGAZTO024001

Component (2):
GWHGAZTO019481, GWHGAZTO071122

MapMan bin: RNA processing > RNA 5'-end capping > CBP80-CBP20 mRNA Cap-Binding complex (CBC)
Identifier: 16.1.3
Parent bin: RNA processing > RNA 5'-end capping
Child terms with annotated genes: RNA processing > RNA 5'-end capping > CBP80-CBP20 mRNA Cap-Binding complex (CBC) > component CBP80 (2); RNA processing > RNA 5'-end capping > CBP80-CBP20 mRNA Cap-Binding complex (CBC) > component CBP20 (2)
